A KEGG organism pathway
Organism: Castellaniella defragrans (Prokaryotes > Bacteria > Betaproteobacteria > Castellaniella)
Projected from a reference pathway through KEGG orthologs, so not all of it need apply to this organism.

Reaction sequence 1:
Step 1: 3-Phospho-D-glycerate => 3-Phosphonooxypyruvate. 3-Phospho-D-glycerate + NAD+ <=> 3-Phosphonooxypyruvate + NADH + H+ (R01513, EC 1.1.1.95). Catalysed by D-3-phosphoglycerate dehydrogenase / 2-oxoglutarate reductase: BN940_15771.
Step 2: 3-Phosphonooxypyruvate => O-Phospho-L-serine. O-Phospho-L-serine + 2-Oxoglutarate <=> 3-Phosphonooxypyruvate + L-Glutamate (R04173, EC 2.6.1.52). Catalysed by phosphoserine aminotransferase: BN940_07156.
Step 3: O-Phospho-L-serine => L-Serine. O-Phospho-L-serine + H2O <=> L-Serine + Orthophosphate (R00582, EC 3.1.3.3). Catalysed by phosphoserine phosphatase: BN940_05056.

Reaction sequence 2 (genes listed for only part of it):
Step 1: Glycine => L-Serine. 5,10-Methylenetetrahydrofolate + Glycine + H2O <=> Tetrahydrofolate + L-Serine (R00945, EC 2.1.2.1). Catalysed by glycine hydroxymethyltransferase: BN940_07831, BN940_17616.
Step 2: L-Serine => Hydroxypyruvate. Reaction R00588. No gene is listed for this step.
Step 3: Hydroxypyruvate => D-Glycerate. D-Glycerate + NAD+ <=> Hydroxypyruvate + NADH + H+ (R01388, EC 1.1.1.29). Catalysed by glycerate dehydrogenase: BN940_10336.
Step 4: D-Glycerate => 2-Phospho-D-glycerate. D-Glycerate + ATP <=> 2-Phospho-D-glycerate + ADP (R08572, EC 2.7.1.165). Catalysed by glycerate 2-kinase: BN940_01081.
Step 5: 2-Phospho-D-glycerate <=> Phosphoenolpyruvate. 2-Phospho-D-glycerate <=> Phosphoenolpyruvate + H2O (R00658, EC 4.2.1.11). Catalysed by enolase 1/2/3: BN940_05711.
Step 6: Phosphoenolpyruvate => Oxaloacetate. Orthophosphate + Oxaloacetate <=> H2O + Phosphoenolpyruvate + CO2 (R00345, EC 4.1.1.31). Catalysed by phosphoenolpyruvate carboxylase: BN940_03926.
Step 7: Oxaloacetate => (S)-Malate. (S)-Malate + NAD+ <=> Oxaloacetate + NADH + H+ (R00342, EC 1.1.1.37). Catalysed by malate dehydrogenase: BN940_13146.
Step 8: (S)-Malate => L-Malyl-CoA. Reaction R01256. No gene is listed for this step.
Step 9: L-Malyl-CoA => Glyoxylate. Reaction R00473. No gene is listed for this step.
Step 10: Glyoxylate => Glycine. Reaction R00588. No gene is listed for this step.

Reaction sequence 3 (genes listed for only part of it):
Step 1: Formaldehyde => Glycerone. Reaction R01440. No gene is listed for this step.
Step 2: Glycerone => Glycerone phosphate. Reaction R01011. No gene is listed for this step.
Step 3: Glycerone phosphate <=> D-Fructose 1,6-bisphosphate. D-Fructose 1,6-bisphosphate <=> Glycerone phosphate + D-Glyceraldehyde 3-phosphate (R01068, EC 4.1.2.13). Catalysed by fructose-bisphosphate aldolase, class II: BN940_14831.
Step 4: D-Fructose 1,6-bisphosphate => D-Fructose 6-phosphate. D-Fructose 1,6-bisphosphate + H2O <=> D-Fructose 6-phosphate + Orthophosphate (R00762, EC 3.1.3.11). Catalysed by fructose-1,6-bisphosphatase I: BN940_12191.

Further reactions:
Acetate <=> Acetyl phosphate. ATP + Acetate <=> ADP + Acetyl phosphate (R00315, EC 2.7.2.1). Catalysed by acetate kinase: BN940_12876.
Acetyl phosphate <=> Acetyl-CoA. Acetyl-CoA + Orthophosphate <=> CoA + Acetyl phosphate (R00230, EC 2.3.1.8). Catalysed by phosphate acetyltransferase: BN940_12871.
Acetate <=> Acetyl-CoA. ATP + Acetate + CoA <=> AMP + Diphosphate + Acetyl-CoA (R00235, EC 6.2.1.1). Catalysed by acetyl-CoA synthetase: BN940_04501, BN940_05571.
(2R)-3-Sulfolactate => 3-Sulfopyruvate. (2R)-3-Sulfolactate + NAD+ <=> 3-Sulfopyruvate + NADH + H+ (R07136, EC 1.1.1.37). Catalysed by malate dehydrogenase: BN940_13146.
L-Serine => 5,10-Methylenetetrahydromethanopterin. L-Serine + 5,6,7,8-Tetrahydromethanopterin <=> 5,10-Methylenetetrahydromethanopterin + Glycine + H2O (R09099, EC 2.1.2.1). Catalysed by glycine hydroxymethyltransferase: BN940_07831, BN940_17616.
2-Phospho-D-glycerate <=> 3-Phospho-D-glycerate (R01518, EC 5.4.2.11). Catalysed by 2,3-bisphosphoglycerate-dependent phosphoglycerate mutase: BN940_03321.
Formate => CO2. Formate + NAD+ <=> H+ + CO2 + NADH (R00519, EC 1.17.1.9). Catalysed by formate dehydrogenase major subunit: BN940_02691; formate dehydrogenase iron-sulfur subunit: BN940_02696; formate dehydrogenase subunit delta: BN940_02681; formate dehydrogenase subunit gamma: BN940_02701.
Pyruvate => Phosphoenolpyruvate. ATP + Pyruvate + H2O <=> AMP + Phosphoenolpyruvate + Orthophosphate (R00199, EC 2.7.9.2). Catalysed by pyruvate, water dikinase: BN940_09966.
Methylamine => Formaldehyde. Methylamine + H2O + 2 Amicyanin <=> Formaldehyde + Ammonia + 2 Reduced amicyanin + 2 H+ (R00606, EC 1.4.9.1). Catalysed by methylamine dehydrogenase light chain: BN940_17491; methylamine dehydrogenase heavy chain: BN940_17506.
S-(Hydroxymethyl)glutathione => S-Formylglutathione. S-(Hydroxymethyl)glutathione + NAD+ <=> S-Formylglutathione + NADH + H+ (R06983, EC 1.1.1.284). Catalysed by S-(hydroxymethyl)glutathione dehydrogenase / alcohol dehydrogenase: BN940_16106.
S-Formylglutathione => Formate. S-Formylglutathione + H2O <=> Formate + Glutathione (R00527, EC 3.1.2.12). Catalysed by S-formylglutathione hydrolase: BN940_16101.
Dimethylamine => Methylamine. Dimethylamine + H2O + Electron-transferring flavoprotein <=> Methylamine + Formaldehyde + Reduced electron-transferring flavoprotein (R01588, EC 1.5.8.1). Catalysed by dimethylamine/trimethylamine dehydrogenase: BN940_13011.
Trimethylamine => Dimethylamine. Trimethylamine + H2O + Electron-transferring flavoprotein <=> Dimethylamine + Formaldehyde + Reduced electron-transferring flavoprotein (R02511, EC 1.5.8.2). Catalysed by dimethylamine/trimethylamine dehydrogenase: BN940_13011.

Compounds on the reference map, across all species:
CO2; Pyruvate; Acetyl-CoA; Acetate; Oxaloacetate; Glycine; Glyoxylate; Formate; L-Serine; Formaldehyde; Phosphoenolpyruvate; L-Tyrosine; D-Fructose 6-phosphate; Tetrahydrofolate; Glycerone phosphate; D-Glyceraldehyde 3-phosphate; Methanol; 5,10-Methylenetetrahydrofolate; (S)-Malate; Hydroxypyruvate; Glycerone; 3-Phospho-D-glycerate; D-Ribulose 5-phosphate; Methylamine; Acetyl phosphate; D-Xylulose 5-phosphate; CO; D-Glycerate; 2-Oxoadipate; D-Fructose 1,6-bisphosphate; Tyramine; Dimethylamine; Trimethylamine; Sulfoacetaldehyde; 2-Phospho-D-glycerate; Methanofuran; Coenzyme F420; Formylmethanofuran; O-Phospho-L-serine; S-Formylglutathione; N-Methyl-L-glutamate; Reduced coenzyme F420; Trimethylamine N-oxide; 5,6,7,8-Tetrahydromethanopterin; 5-Formyl-5,6,7,8-tetrahydromethanopterin; Methane; 3-Phosphonooxypyruvate; Coenzyme M; 2-(Methylthio)ethanesulfonate; 5,10-Methenyltetrahydromethanopterin; L-Malyl-CoA; 5,10-Methylenetetrahydromethanopterin; 5-Methyl-5,6,7,8-tetrahydromethanopterin; Coenzyme B; 5-Amino-6-(1-D-ribitylamino)uracil; Coenzyme M 7-mercaptoheptanoylthreonine-phosphate heterodisulfide; 3-Sulfopyruvate; D-arabino-Hex-3-ulose 6-phosphate; (2R)-O-Phospho-3-sulfolactate; (2R)-3-Sulfolactate; S-(Hydroxymethyl)glutathione; (R)-(Homo)2-citrate; 2-Oxopimelate; 2-Oxosuberate; 7-Oxoheptanoic acid; 7-Mercaptoheptanoic acid; 7-Mercaptoheptanoylthreonine; (-)-threo-Iso(homo)2-citrate; (R)-(Homo)3-citrate; (-)-threo-Iso(homo)3-citrate; 5-Methyl-H4SPT; Tetrahydrosarcinapterin; Coenzyme F420-3; Coenzyme F420-1; Coenzyme F420-0; 7,8-Didemethyl-8-hydroxy-5-deazariboflavin; (2S)-Lactyl-2-diphospho-5'-guanosine; (2S)-2-Phospholactate; cis-(Homo)2-aconitate; cis-(Homo)3-aconitate; gamma-Glutamyltyramine; (5-Formylfuran-3-yl)methyl phosphate; [5-(Aminomethyl)furan-3-yl]methyl phosphate; [5-(Aminomethyl)furan-3-yl]methyl diphosphate; (4-{4-[2-(gamma-L-Glutamylamino)ethyl]phenoxymethyl}furan-2-yl)methanamine; 5-Amino-5-(4-hydroxybenzyl)-6-(D-ribitylimino)-5,6-dihydrouracil; Dehydro coenzyme F420-0; Enolpyruvoyl-2-diphospho-5'-guanosine

This pathway is Methane metabolism - Castellaniella defragrans.
KEGG pathway cdn00680
Class: Metabolism > Energy metabolism

Methane is metabolized principally by methanotrophs and methanogens in the global carbon cycle. Methanotrophs consume methane as the only source of carbon, while methanogens produce methane as a metabolic byproduct. Methylotrophs, which are microorganisms that can obtain energy for growth by oxidizing one-carbon compounds, such as methanol and methane, are situated between methanotrophs and methanogens. Methanogens can obtain energy for growth by converting a limited number of substrates to methane under anaerobic conditions. Three types of methanogenic pathways are known: CO2 to methane, methanol to methane, and acetate to methane. Methanogens use 2-mercaptoethanesulfonate (CoM; coenzyme M) as the terminal methyl carrier in methanogenesis and have four enzymes for CoM biosynthesis. Coenzyme B-Coenzyme M heterodisulfide reductase (Hdr), requiring for the final reaction steps of methanogenic pathway, is divided into two types: cytoplasmic HdrABC in most methanogens and membrane-bound HdrED in Methanosarcina species. In methanotrophs and methyltrophs methane is oxidized to form formaldehyde, which is at the diverging point for further oxidation to CO2 for energy source and assimilation for biosynthesis. There are three pathways that convert formaldehyde to C2 or C3 compounds: serine pathway, ribulose monophosphate pathway, and xylulose monophosphate pathway. The first two pathways are found in prokaryotes and the third is found in yeast. As a special case of methylotrophs, various amines can be used as carbon sources in trimethylamine metabolism.

Modules complete in this genome:
Serine biosynthesis, glycerate-3P => serine (M00020)

Related pathways:
Glycolysis / Gluconeogenesis; Pentose phosphate pathway; Glycine, serine and threonine metabolism; Lysine biosynthesis; Glyoxylate and dicarboxylate metabolism; Other carbon fixation pathways; Riboflavin metabolism; Folate biosynthesis; Nitrogen metabolism; Sulfur metabolism
